Organism: Luteipulveratus mongoliensis. Proteins placed by automatic annotation (unreviewed entries).

Sub-pathway: CO(2) and NH(3) from urea (urease route)
Step 1 of 1: urease (EC 3.5.1.5). Genes: ureC (VV02_22000, A0A0K1JMF7)
  urea + 2 H2O + H(+) = hydrogencarbonate + 2 NH4(+) [RHEA:20557]

Pathway: urea degradation (nitrogen metabolism) in Luteipulveratus mongoliensis.
